A KEGG organism pathway
Organism: Athene cunicularia (burrowing owl) (Eukaryotes > Animals > Birds > Strigiformes)
Derived from the reference map by orthology, which does not show that the pathway is active here.
Only part of this genome's gene assignments is listed here.

Reaction sequence 1
Step 1: (25S)-3alpha,7alpha,12alpha-Trihydroxy-5beta-cholestan-26-oyl-CoA => (24E)-3alpha,7alpha,12alpha-Trihydroxy-5beta-cholest-24-enoyl-CoA. (25S)-3alpha,7alpha,12alpha-Trihydroxy-5beta-cholestan-26-oyl-CoA + Acceptor <=> (24E)-3alpha,7alpha,12alpha-Trihydroxy-5beta-cholest-24-enoyl-CoA + Reduced acceptor (R08735, EC 1.17.99.3). Catalysed by 3alpha,7alpha,12alpha-trihydroxy-5beta-cholestanoyl-CoA 24-hydroxylase: ACOX2 (113484962).
Step 2: (24E)-3alpha,7alpha,12alpha-Trihydroxy-5beta-cholest-24-enoyl-CoA => (24R,25R)-3alpha,7alpha,12alpha,24-Tetrahydroxy-5beta-cholestanoyl-CoA. (24R,25R)-3alpha,7alpha,12alpha,24-Tetrahydroxy-5beta-cholestanoyl-CoA <=> (24E)-3alpha,7alpha,12alpha-Trihydroxy-5beta-cholest-24-enoyl-CoA + H2O (R04813, EC 4.2.1.107). Catalysed by (3R)-3-hydroxyacyl-CoA dehydrogenase / 3a,7a,12a-trihydroxy-5b-cholest-24-enoyl-CoA hydratase / enoyl-CoA hydratase 2: HSD17B4 (113489653).
Step 3: (24R,25R)-3alpha,7alpha,12alpha,24-Tetrahydroxy-5beta-cholestanoyl-CoA => 3alpha,7alpha,12alpha-Trihydroxy-5beta-24-oxocholestanoyl-CoA. (24R,25R)-3alpha,7alpha,12alpha,24-Tetrahydroxy-5beta-cholestanoyl-CoA + NAD+ <=> 3alpha,7alpha,12alpha-Trihydroxy-5beta-24-oxocholestanoyl-CoA + NADH + H+ (R04812, EC 1.1.1.-). Catalysed by (3R)-3-hydroxyacyl-CoA dehydrogenase / 3a,7a,12a-trihydroxy-5b-cholest-24-enoyl-CoA hydratase / enoyl-CoA hydratase 2: HSD17B4.
Step 4: 3alpha,7alpha,12alpha-Trihydroxy-5beta-24-oxocholestanoyl-CoA => Choloyl-CoA. Propanoyl-CoA + Choloyl-CoA <=> CoA + 3alpha,7alpha,12alpha-Trihydroxy-5beta-24-oxocholestanoyl-CoA (R03719, EC 2.3.1.176). Catalysed by sterol carrier protein 2: SCP2 (113483071).
Step 5: New starting compound: (25S)-3alpha,7alpha-Dihydroxy-5beta-cholestanoyl-CoA => (24E)-3alpha,7alpha-Dihydroxy-5beta-cholest-24-enoyl-CoA. (25S)-3alpha,7alpha-Dihydroxy-5beta-cholestanoyl-CoA + Acceptor <=> (24E)-3alpha,7alpha-Dihydroxy-5beta-cholest-24-enoyl-CoA + Reduced acceptor (R08740, EC 1.17.99.3). Catalysed by 3alpha,7alpha,12alpha-trihydroxy-5beta-cholestanoyl-CoA 24-hydroxylase: ACOX2.
Step 6: (24E)-3alpha,7alpha-Dihydroxy-5beta-cholest-24-enoyl-CoA => (24R,25R)-3alpha,7alpha,24-Trihydroxy-5beta-cholestanoyl-CoA. (24E)-3alpha,7alpha-Dihydroxy-5beta-cholest-24-enoyl-CoA + H2O <=> (24R,25R)-3alpha,7alpha,24-Trihydroxy-5beta-cholestanoyl-CoA (R04809, EC 4.2.1.107). Catalysed by (3R)-3-hydroxyacyl-CoA dehydrogenase / 3a,7a,12a-trihydroxy-5b-cholest-24-enoyl-CoA hydratase / enoyl-CoA hydratase 2: HSD17B4.
Step 7: (24R,25R)-3alpha,7alpha,24-Trihydroxy-5beta-cholestanoyl-CoA => 3alpha,7alpha-Dihydroxy-5beta-24-oxocholestanoyl-CoA. (24R,25R)-3alpha,7alpha,24-Trihydroxy-5beta-cholestanoyl-CoA + NAD+ <=> 3alpha,7alpha-Dihydroxy-5beta-24-oxocholestanoyl-CoA + NADH + H+ (R04810, EC 1.1.1.-). Catalysed by (3R)-3-hydroxyacyl-CoA dehydrogenase / 3a,7a,12a-trihydroxy-5b-cholest-24-enoyl-CoA hydratase / enoyl-CoA hydratase 2: HSD17B4.
Step 8: 3alpha,7alpha-Dihydroxy-5beta-24-oxocholestanoyl-CoA => Chenodeoxycholoyl-CoA. Propanoyl-CoA + Chenodeoxycholoyl-CoA <=> CoA + 3alpha,7alpha-Dihydroxy-5beta-24-oxocholestanoyl-CoA (R04811, EC 2.3.1.176). Catalysed by sterol carrier protein 2: SCP2.

Reaction sequence 2 (genes listed for only part of it)
Step 1: Cholesterol => 7alpha-Hydroxycholesterol. Cholesterol + Oxygen + [Reduced NADPH---hemoprotein reductase] <=> 7alpha-Hydroxycholesterol + [Oxidized NADPH---hemoprotein reductase] + H2O (R01463, EC 1.14.14.23). Catalysed by cholesterol 7alpha-monooxygenase: 113476802.
Step 2: 7alpha-Hydroxycholesterol => 7alpha-Hydroxycholest-4-en-3-one. 7alpha-Hydroxycholesterol + NAD+ <=> 7alpha-Hydroxycholest-4-en-3-one + NADH + H+ (R04263, EC 1.1.1.181). Catalysed by cholest-5-ene-3beta,7alpha-diol 3beta-dehydrogenase: 113487249.
Step 3: 7alpha-Hydroxycholest-4-en-3-one => 4-Cholesten-7alpha,12alpha-diol-3-one. 7alpha-Hydroxycholest-4-en-3-one + [Reduced NADPH---hemoprotein reductase] + Oxygen <=> 4-Cholesten-7alpha,12alpha-diol-3-one + [Oxidized NADPH---hemoprotein reductase] + H2O (R04826, EC 1.14.14.139). Catalysed by sterol 12-alpha-hydroxylase: 113476903.
Step 4: 4-Cholesten-7alpha,12alpha-diol-3-one => 7alpha,12alpha-Dihydroxy-5beta-cholestan-3-one. 7alpha,12alpha-Dihydroxy-5beta-cholestan-3-one + NADP+ <=> 4-Cholesten-7alpha,12alpha-diol-3-one + NADPH + H+ (R04823, EC 1.3.1.3). Catalysed by 3-oxo-5-beta-steroid 4-dehydrogenase: AKR1D1 (113491106).
Step 5: 7alpha,12alpha-Dihydroxy-5beta-cholestan-3-one => 3alpha,7alpha,12alpha-Trihydroxy-5beta-cholestane. Reaction R04824 or R04825.
Step 6: 3alpha,7alpha,12alpha-Trihydroxy-5beta-cholestane => 3alpha,7alpha,12alpha,26-Tetrahydroxy-5beta-cholestane. 3alpha,7alpha,12alpha-Trihydroxy-5beta-cholestane + Oxygen + 2 H+ + 2 Reduced adrenal ferredoxin <=> 3alpha,7alpha,12alpha,26-Tetrahydroxy-5beta-cholestane + H2O + 2 Oxidized adrenal ferredoxin (R04807, EC 1.14.15.15). Catalysed by cholestanetriol 26-monooxygenase: 113482393.
Step 7: 3alpha,7alpha,12alpha,26-Tetrahydroxy-5beta-cholestane <=> 3alpha,7alpha,12alpha-Trihydroxy-5beta-cholestan-26-al (R08759, EC 1.14.15.15). Catalysed by cholestanetriol 26-monooxygenase: 113482393.
Step 8: 3alpha,7alpha,12alpha-Trihydroxy-5beta-cholestan-26-al => 3alpha,7alpha,12alpha-Trihydroxy-5beta-cholestanoate. 3alpha,7alpha,12alpha-Trihydroxy-5beta-cholestan-26-al + Oxygen + 2 H+ + 2 Reduced adrenal ferredoxin <=> 3alpha,7alpha,12alpha-Trihydroxy-5beta-cholestanoate + H2O + 2 Oxidized adrenal ferredoxin (R08761, EC 1.14.15.15). Catalysed by cholestanetriol 26-monooxygenase: 113482393.
Step 9: 3alpha,7alpha,12alpha-Trihydroxy-5beta-cholestanoate => (25R)-3alpha,7alpha,12alpha-Trihydroxy-5beta-cholestan-26-oyl-CoA. Reaction R08733.
Step 10: (25R)-3alpha,7alpha,12alpha-Trihydroxy-5beta-cholestan-26-oyl-CoA <=> (25S)-3alpha,7alpha,12alpha-Trihydroxy-5beta-cholestan-26-oyl-CoA (R08734, EC 5.1.99.4). Catalysed by alpha-methylacyl-CoA racemase: AMACR (113489625).
Step 11: (25S)-3alpha,7alpha,12alpha-Trihydroxy-5beta-cholestan-26-oyl-CoA => (24E)-3alpha,7alpha,12alpha-Trihydroxy-5beta-cholest-24-enoyl-CoA. Reaction R08735 (ACOX2), as in step 1 of reaction sequence 1.
Step 12: (24E)-3alpha,7alpha,12alpha-Trihydroxy-5beta-cholest-24-enoyl-CoA => (24R,25R)-3alpha,7alpha,12alpha,24-Tetrahydroxy-5beta-cholestanoyl-CoA. Reaction R04813 (HSD17B4), as in step 2 of reaction sequence 1.
Step 13: (24R,25R)-3alpha,7alpha,12alpha,24-Tetrahydroxy-5beta-cholestanoyl-CoA => 3alpha,7alpha,12alpha-Trihydroxy-5beta-24-oxocholestanoyl-CoA. Reaction R04812 (HSD17B4), as in step 3 of reaction sequence 1.
Step 14: 3alpha,7alpha,12alpha-Trihydroxy-5beta-24-oxocholestanoyl-CoA => Choloyl-CoA. Reaction R03719 (SCP2), as in step 4 of reaction sequence 1.
Step 15: Choloyl-CoA => Cholic acid. Choloyl-CoA + H2O <=> Cholic acid + CoA (R07296, EC 3.1.2.27). Catalysed by bile acid-CoA:amino acid N-acyltransferase: 113481099; acyl-CoA thioesterase 8: ACOT8 (113487671).
Step 16: From the product of step 2: 7alpha-Hydroxycholest-4-en-3-one => 7alpha-Hydroxy-5beta-cholestan-3-one. 7alpha-Hydroxy-5beta-cholestan-3-one + NADP+ <=> 7alpha-Hydroxycholest-4-en-3-one + NADPH + H+ (R04817, EC 1.3.1.3). Catalysed by 3-oxo-5-beta-steroid 4-dehydrogenase: AKR1D1.
Step 17: 7alpha-Hydroxy-5beta-cholestan-3-one => 3alpha,7alpha-Dihydroxy-5beta-cholestane. Reaction R04818 or R04819.
Step 18: 3alpha,7alpha-Dihydroxy-5beta-cholestane => 3alpha,7alpha,26-Trihydroxy-5beta-cholestane. 3alpha,7alpha-Dihydroxy-5beta-cholestane + Oxygen + 2 H+ + 2 Reduced adrenal ferredoxin <=> 3alpha,7alpha,26-Trihydroxy-5beta-cholestane + H2O + 2 Oxidized adrenal ferredoxin (R04806, EC 1.14.15.15). Catalysed by cholestanetriol 26-monooxygenase: 113482393.
Step 19: 3alpha,7alpha,26-Trihydroxy-5beta-cholestane <=> 3alpha,7alpha-Dihydroxy-5beta-cholestan-26-al (R08758, EC 1.14.15.15). Catalysed by cholestanetriol 26-monooxygenase: 113482393.
Step 20: 3alpha,7alpha-Dihydroxy-5beta-cholestan-26-al => 3alpha,7alpha-Dihydroxy-5beta-cholestanate. 3alpha,7alpha-Dihydroxy-5beta-cholestan-26-al + Oxygen + 2 H+ + 2 Reduced adrenal ferredoxin <=> 3alpha,7alpha-Dihydroxy-5beta-cholestanate + H2O + 2 Oxidized adrenal ferredoxin (R08760, EC 1.14.15.15). Catalysed by cholestanetriol 26-monooxygenase: 113482393.
Step 21: 3alpha,7alpha-Dihydroxy-5beta-cholestanate => (25R)-3alpha,7alpha-Dihydroxy-5beta-cholestanoyl-CoA. Reaction R08738.
Step 22: (25R)-3alpha,7alpha-Dihydroxy-5beta-cholestanoyl-CoA <=> (25S)-3alpha,7alpha-Dihydroxy-5beta-cholestanoyl-CoA (R08739, EC 5.1.99.4). Catalysed by alpha-methylacyl-CoA racemase: AMACR.
Step 23: (25S)-3alpha,7alpha-Dihydroxy-5beta-cholestanoyl-CoA => (24E)-3alpha,7alpha-Dihydroxy-5beta-cholest-24-enoyl-CoA. Reaction R08740 (ACOX2), as in step 5 of reaction sequence 1.
Step 24: (24E)-3alpha,7alpha-Dihydroxy-5beta-cholest-24-enoyl-CoA => (24R,25R)-3alpha,7alpha,24-Trihydroxy-5beta-cholestanoyl-CoA. Reaction R04809 (HSD17B4), as in step 6 of reaction sequence 1.
Step 25: (24R,25R)-3alpha,7alpha,24-Trihydroxy-5beta-cholestanoyl-CoA => 3alpha,7alpha-Dihydroxy-5beta-24-oxocholestanoyl-CoA. Reaction R04810 (HSD17B4), as in step 7 of reaction sequence 1.
Step 26: 3alpha,7alpha-Dihydroxy-5beta-24-oxocholestanoyl-CoA => Chenodeoxycholoyl-CoA. Reaction R04811 (SCP2), as in step 8 of reaction sequence 1.
Step 27: Chenodeoxycholoyl-CoA => Chenodeoxycholate. Chenodeoxycholate + CoA <=> Chenodeoxycholoyl-CoA + H2O (R03974, EC 3.1.2.27). Catalysed by bile acid-CoA:amino acid N-acyltransferase: 113481099; acyl-CoA thioesterase 8: ACOT8.

Reaction sequence 3 (genes listed for only part of it)
Step 1: Cholic acid => Choloyl-CoA. Reaction R02794.
Step 2: Choloyl-CoA => Taurocholate. Choloyl-CoA + Taurine <=> CoA + Taurocholate (R03720, EC 2.3.1.65). Catalysed by bile acid-CoA:amino acid N-acyltransferase: 113481099.
Step 3: From the product of step 1: Choloyl-CoA => Glycocholate. Choloyl-CoA + Glycine <=> CoA + Glycocholate (R03718, EC 2.3.1.65). Catalysed by bile acid-CoA:amino acid N-acyltransferase: 113481099.

Further reactions
* Cholesterol => Cerebrosterol. Cholesterol + [Reduced NADPH---hemoprotein reductase] + Oxygen <=> Cerebrosterol + [Oxidized NADPH---hemoprotein reductase] + H2O (R07207, EC 1.14.14.25). Catalysed by cholesterol 24-hydroxylase: 113480441.
* Cerebrosterol => (24S)-Cholest-5-ene-3beta,7alpha,24-triol. Cerebrosterol + [Reduced NADPH---hemoprotein reductase] + Oxygen <=> (24S)-Cholest-5-ene-3beta,7alpha,24-triol + [Oxidized NADPH---hemoprotein reductase] + H2O (R07208, EC 1.14.14.26). Catalysed by 24-hydroxycholesterol 7alpha-hydroxylase: 113478761.
* (24S)-Cholest-5-ene-3beta,7alpha,24-triol => 7alpha,24-Dihydroxy-4-cholesten-3-one. (24S)-Cholest-5-ene-3beta,7alpha,24-triol + NAD+ <=> 7alpha,24-Dihydroxy-4-cholesten-3-one + NADH + H+ (R08721, EC 1.1.1.181). Catalysed by cholest-5-ene-3beta,7alpha-diol 3beta-dehydrogenase: 113487249.
* Cholesterol => 25-Hydroxycholesterol. Cholesterol + Reduced acceptor + Oxygen <=> 25-Hydroxycholesterol + Acceptor + H2O (R07218, EC 1.14.99.38). Catalysed by cholesterol 25-hydroxylase: CH25H (113481803).
* 25-Hydroxycholesterol => Cholest-5-ene-3beta,7alpha,25-triol. 25-Hydroxycholesterol + [Reduced NADPH---hemoprotein reductase] + Oxygen <=> Cholest-5-ene-3beta,7alpha,25-triol + [Oxidized NADPH---hemoprotein reductase] + H2O (R07209, EC 1.14.14.29). Catalysed by 25/26-hydroxycholesterol 7alpha-hydroxylase: 113477067.
* Cholest-5-ene-3beta,7alpha,25-triol => 7alpha,25-Dihydroxy-4-cholesten-3-one. Cholest-5-ene-3beta,7alpha,25-triol + NAD+ <=> 7alpha,25-Dihydroxy-4-cholesten-3-one + NADH + H+ (R08723, EC 1.1.1.181). Catalysed by cholest-5-ene-3beta,7alpha-diol 3beta-dehydrogenase: 113487249.
* Cholesterol => Cholest-5-ene-3beta,26-diol. Cholesterol + Oxygen + 2 H+ + 2 Reduced adrenal ferredoxin <=> Cholest-5-ene-3beta,26-diol + H2O + 2 Oxidized adrenal ferredoxin (R08505, EC 1.14.15.15). Catalysed by cholestanetriol 26-monooxygenase: 113482393.
* Cholest-5-ene-3beta,26-diol => 7alpha,27-Dihydroxycholesterol. Cholest-5-ene-3beta,26-diol + [Reduced NADPH---hemoprotein reductase] + Oxygen <=> 7alpha,27-Dihydroxycholesterol + [Oxidized NADPH---hemoprotein reductase] + H2O (R07372, EC 1.14.14.23, 1.14.14.29). Catalysed by cholesterol 7alpha-monooxygenase: 113476802; 25/26-hydroxycholesterol 7alpha-hydroxylase: 113477067.
* 7alpha,27-Dihydroxycholesterol => 7alpha,26-Dihydroxy-4-cholesten-3-one. 7alpha,27-Dihydroxycholesterol + NAD+ <=> 7alpha,26-Dihydroxy-4-cholesten-3-one + NADH + H+ (R08724, EC 1.1.1.181). Catalysed by cholest-5-ene-3beta,7alpha-diol 3beta-dehydrogenase: 113487249.
* 3beta-Hydroxy-5-cholestenoate => 3beta,7alpha-Dihydroxy-5-cholestenoate. 3beta-Hydroxy-5-cholestenoate + Oxygen + NADPH + H+ <=> 3beta,7alpha-Dihydroxy-5-cholestenoate + NADP+ + H2O (R08727, EC 1.14.14.29). Catalysed by 25/26-hydroxycholesterol 7alpha-hydroxylase: 113477067.
* 3beta,7alpha-Dihydroxy-5-cholestenoate => 7alpha-Hydroxy-3-oxo-4-cholestenoate. 3beta,7alpha-Dihydroxy-5-cholestenoate + NAD+ <=> 7alpha-Hydroxy-3-oxo-4-cholestenoate + NADH + H+ (R08728, EC 1.1.1.181). Catalysed by cholest-5-ene-3beta,7alpha-diol 3beta-dehydrogenase: 113487249.
* 3alpha,7alpha-Dihydroxy-5beta-cholestane => 3alpha,7alpha,12alpha-Trihydroxy-5beta-cholestane. 3alpha,7alpha-Dihydroxy-5beta-cholestane + [Reduced NADPH---hemoprotein reductase] + Oxygen <=> 3alpha,7alpha,12alpha-Trihydroxy-5beta-cholestane + [Oxidized NADPH---hemoprotein reductase] + H2O (R07204, EC 1.14.14.139). Catalysed by sterol 12-alpha-hydroxylase: 113476903.
* Glycine + Chenodeoxycholoyl-CoA => Glycochenodeoxycholate. Chenodeoxycholoyl-CoA + Glycine <=> Glycochenodeoxycholate + CoA (R08744, EC 2.3.1.65). Catalysed by bile acid-CoA:amino acid N-acyltransferase: 113481099.
* Taurine + Chenodeoxycholoyl-CoA => Taurochenodeoxycholate. Chenodeoxycholoyl-CoA + Taurine <=> Taurochenodeoxycholate + CoA (R08745, EC 2.3.1.65). Catalysed by bile acid-CoA:amino acid N-acyltransferase: 113481099.

The pathway described above: Primary bile acid biosynthesis - Athene cunicularia (burrowing owl)
KEGG pathway acun00120
Class: Metabolism > Lipid metabolism

Modules complete in this genome
* beta-Oxidation, peroxisome, tri/dihydroxycholestanoyl-CoA => choloyl/chenodeoxycholoyl-CoA (M00862)
